Amino Acid Metabolism in Symbiobacterium thermophilum IAM 14863 IAM14863
Subsystem of EMBL GEMs Symbiobacterium thermophilum IAM 14863 IAM14863, a genome-scale metabolic model of Symbiobacterium thermophilum IAM 14863 IAM14863. It holds 10 reactions and 7 genes.
The model file names no subsystems; reactions are grouped by the subsystem or pathway that their identifiers have in BiGG, VMH, KEGG or MetaCyc, so a group may be only a fragment of its pathway.

reaction | equation | compartment | EC | gene rule | PMID
L-alanine dehydrogenase | L-Alanine + H2O + NAD+ → H+ + NADH + Ammonium + Pyruvate | cytosol | 1.4.1.1 | WP_011195950.1 | -
Citramalate synthase | Acetyl-CoA + H2O + Pyruvate → CoA + H+ + Citramalate | cytosol | - | WP_011196115.1 | -
Citramalate dehydratase | Citramalate ⇌ H2O + Citraconate | cytosol | - | - | -
3-methylmalate hydratase | H2O + Citraconate ⇌ D-erythro-3-Methylmalate | cytosol | 4.2.1.35 | - | -
3-methylmalate dehydrogenase | NAD+ + D-erythro-3-Methylmalate → H+ + NADH + 2-methyl-3-oxosuccinate | cytosol | 1.1.1 | WP_011197150.1 | -
2-methyl-3-oxosuccinate decarboxylation | H+ + 2-methyl-3-oxosuccinate → 2-Oxobutanoate + CO2 | cytosol | 4.1.1.3 | none (spontaneous) | -
Glutamate synthase (Ferredoxin) | 2-Oxoglutarate + L-Glutamine + 2 H+ + Ferredoxin (reduced form 4:2) → 2 L-Glutamate + Ferredoxin (oxidized form 4:2) | cytosol | - | WP_083766173.1 | -
Ornithine transacetylase | N2-Acetyl-L-ornithine + L-Glutamate ⇌ N-Acetyl-L-glutamate + Ornithine | cytosol | 2.3.1.35 | WP_011197007.1 or WP_043713569.1 | -
Phenylacetate-CoA ligase (hydroxyphenylacetate) | ATP + CoA + 4-Hydroxyphenylacetate → AMP + Diphosphate + 4 Hydroxyphenylacetyl CoA C29H42N7O18P3S | cytosol | 6.2.1.- | WP_011194835.1 | -
Phenylacetate-CoA ligase (indoleacetate) | ATP + CoA + Indole 3 acetate → AMP + Diphosphate + S-2-(indol-3-yl)acetyl-CoA | cytosol | - | WP_011194835.1 | -

Genes: WP_011197150.1, WP_011195950.1, WP_011196115.1, WP_083766173.1, WP_011197007.1, WP_043713569.1, WP_011194835.1